Organism: Orthonyx spaldingii. Proteins placed by automatic annotation (unreviewed entries).

Member: protein xylosyltransferase (EC 2.4.2.26). Genes: Xylt1 (ORTSPA_R00997, A0A7K8GIM4), Xylt2 (ORTSPA_R03062, A0A7K8GMM6)
  L-seryl-[protein] + UDP-alpha-D-xylose = 3-O-(beta-D-xylosyl)-L-seryl-[protein] + UDP + H(+) [RHEA:50192]

Pathway: chondroitin sulfate biosynthesis (glycan metabolism) in Orthonyx spaldingii.
